# LTA
Organism: Sus scrofa
Protein name: Lymphotoxin-alpha

Receptors in cell-cell communication lists:
LTBR: listed by ConnectomeDB2025; inferred from the human pair; PMID 7594541
TNFRSF1A (Tumor necrosis factor receptor superfamily member 1A): listed by ConnectomeDB2025; inferred from the human pair; PMID 8387891
TNFRSF1B: listed by ConnectomeDB2025; inferred from the human pair; PMID 8123048